Isopentenyl diphosphate biosynthesis via DXP pathway in Taxus chinensis

Class: Isoprenoid biosynthesis. Proteins placed by automatic annotation (unreviewed entries).

Sub-pathway: isopentenyl diphosphate from 1-deoxy-D-xylulose 5-phosphate
Step 1 of 6: 1-deoxy-D-xylulose-5-phosphate reductoisomerase (EC 1.1.1.267). Genes: Q6SYA4, V5TC60
  2-C-methyl-D-erythritol 4-phosphate + NADP(+) = 1-deoxy-D-xylulose 5-phosphate + NADPH + H(+) [RHEA:13717]
Step 4 of 6: 2-C-methyl-D-erythritol 2,4-cyclodiphosphate synthase (EC 4.6.1.12). Genes: MCS (V5K5T9)
  4-CDP-2-C-methyl-D-erythritol 2-phosphate = 2-C-methyl-D-erythritol 2,4-cyclic diphosphate + CMP [RHEA:23864]

Not placed at a step:
Other members. Genes: S4WWV6
